A KEGG organism pathway
Organism: Streptantibioticus cattleyicolor NRRL 8057 = DSM 46488 (Prokaryotes > Bacteria > Actinomycetota > Streptantibioticus)
Genes are placed on KEGG's reference pathway by orthology. The organism may not use every step.

Genes:
- hrdA (SCAT_1532): RNA polymerase principal sigma factor hrdA [K03086]
- hrdB (SCAT_4599): RNA polymerase principal sigma factor hrdB [K03086]
- sigD (SCAT_4447): RNA polymerase sigma-28 factor (sigma-D) [K02405]

Name of this pathway: Flagellar assembly - Streptantibioticus cattleyicolor NRRL 8057 = DSM 46488
KEGG pathway sct02040
Class: Cellular Processes > Cell motility
